Organism: Paracoccus lutimaris. Proteins placed by automatic annotation (unreviewed entries).

Member: L-erythrulose-1-phosphate isomerase (EC 5.3.1.33). Genes: tpiA (DFP89_101387, A0A368ZAX3)
  L-erythrulose 1-phosphate = D-erythrulose 4-phosphate [RHEA:49588]

Pathway: erythritol degradation (carbohydrate metabolism) in Paracoccus lutimaris.
